KLK5
Organism: Homo sapiens

Predicted complexes listed under this subunit:
1. FCSK, KLK5 [hu.MAP2]
2. NAT2, CPNE1, KLK5 [hu.MAP3]
3. CFAP298, FCSK, KLK5 [hu.MAP2]
4. CFAP298, KLK5 [hu.MAP2, hu.MAP3]